A KEGG organism pathway
Organism: Sodalis glossinidius (Prokaryotes > Bacteria > Enterobacteria > Sodalis)
Genes are placed on KEGG's reference pathway by orthology. The organism may not use every step.

[Genes]
- SG1347: glyceraldehyde 3-phosphate dehydrogenase [K00134; EC 1.2.1.12]
- SG0558: type III secretion apparatus [K03221]
- SG1292: putative type III secretion apparatus [K03221]
- SG0557: type III secretion apparatus [K22487]

The pathway described above: Pathogenic Escherichia coli infection - Sodalis glossinidius
KEGG pathway sgl05130
Class: Human Diseases > Infectious disease: bacterial
